# Biosynthesis of vancomycin group antibiotics - Comamonas thiooxydans
KEGG pathway ctt01055
Organism: Comamonas thiooxydans (Prokaryotes > Bacteria > Betaproteobacteria > Comamonas)
Derived from the reference map by orthology, which does not show that the pathway is active here.
Class: Metabolism > Metabolism of terpenoids and polyketides

## Reactions
  dTDP-glucose => dTDP-4-oxo-6-deoxy-D-glucose. dTDP-glucose <=> dTDP-4-oxo-6-deoxy-D-glucose + H2O (R06513, EC 4.2.1.46). Catalysed by dTDP-glucose 4,6-dehydratase: CtCNB1_2762, CtCNB1_4232.
  (S)-4-Hydroxymandelate => 4-Hydroxyphenylglyoxylate. (S)-4-Hydroxymandelate + Oxygen <=> 4-Hydroxyphenylglyoxylate + Hydrogen peroxide (R06633, EC 1.1.3.46). Catalysed by 4-hydroxymandelate oxidase: CtCNB1_3045.
